L-kynurenine degradation in Struthidea cinerea

Class: Amino-acid degradation. Proteins placed by automatic annotation (unreviewed entries).

Sub-pathway: kynurenate from L-kynurenine
Step 1 of 2: kynurenine--oxoglutarate transaminase (EC 2.6.1.7); cysteine-S-conjugate beta-lyase (EC 4.4.1.13); kynurenine--glyoxylate transaminase (EC 2.6.1.63). Genes: Kyat3 (STRCIN_R10227, A0A7K8FJ78)
  L-kynurenine + 2-oxoglutarate = kynurenate + L-glutamate + H2O [RHEA:65560]
  an S-substituted L-cysteine + H2O = a thiol + pyruvate + NH4(+) [RHEA:18121]
  L-kynurenine + glyoxylate = kynurenate + glycine + H2O [RHEA:65896]
  3-hydroxy-L-kynurenine + glyoxylate = xanthurenate + glycine + H2O [RHEA:65900]
